Galactose metabolism in Hapsidospora chrysogenum ATCC 11550

Class: Carbohydrate metabolism. Proteins placed by automatic annotation (unreviewed entries).

Member: galactokinase (EC 2.7.1.6). Genes: ACRE_045610 (A0A086T5I9)
  alpha-D-galactose + ATP = alpha-D-galactose 1-phosphate + ADP + H(+) [RHEA:13553]
Member: UDP-glucose--hexose-1-phosphate uridylyltransferase (EC 2.7.7.12). Genes: ACRE_038770 (A0A086T7F0)
  alpha-D-galactose 1-phosphate + UDP-alpha-D-glucose = alpha-D-glucose 1-phosphate + UDP-alpha-D-galactose [RHEA:13989]
Member: UDP-glucose 4-epimerase (EC 5.1.3.2). Genes: ACRE_038560 (A0A086T7G3)
  UDP-alpha-D-glucose = UDP-alpha-D-galactose [RHEA:22168]
